L-phenylalanine biosynthesis in Sphaeroforma arctica JP610

Class: Amino-acid biosynthesis. Proteins placed by automatic annotation (unreviewed entries).

Other members. Genes: SARC_00570 (A0A0L0GEL2)
